A KEGG organism pathway
Organism: Rhizobium laguerreae (Prokaryotes > Bacteria > Alphaproteobacteria > Rhizobium)
Derived from the reference map by orthology, which does not show that the pathway is active here.

## Reactions
- 2-Chloromaleylacetate => 2-Maleylacetate. 2-Chloromaleylacetate + NADH <=> 2-Maleylacetate + NAD+ + Cl- (R05355, EC 1.3.1.32). Catalysed by maleylacetate reductase: RlegWSM1455_24570.
- Benzene-1,2,4-triol => 2-Maleylacetate. Benzene-1,2,4-triol + Oxygen <=> 2-Maleylacetate (R03891, EC 1.13.11.37). Catalysed by hydroxyquinol 1,2-dioxygenase: RlegWSM1455_24565.
- 2,5-Dichloro-carboxymethylenebut-2-en-4-olide => 2,5-Dichloro-4-oxohex-2-enedioate. 2,5-Dichloro-carboxymethylenebut-2-en-4-olide + H2O <=> 2,5-Dichloro-4-oxohex-2-enedioate (R06835, EC 3.1.1.45). Catalysed by carboxymethylenebutenolidase: RlegWSM1455_31010.
- 2,5-Dichloro-4-oxohex-2-enedioate => 2-Chloro-3-oxoadipate. 2,5-Dichloro-4-oxohex-2-enedioate + 2 NADH + 2 H+ <=> 2-Chloro-3-oxoadipate + Hydrochloric acid + 2 NAD+ (R06848, EC 1.3.1.32). Catalysed by maleylacetate reductase: RlegWSM1455_24570.
- Chloroacetic acid => Glycolate. Chloroacetic acid + H2O <=> Glycolate + Hydrochloric acid (R05287, EC 3.8.1.2, 3.8.1.3). Catalysed by 2-haloacid dehalogenase: RlegWSM1455_28380, RlegWSM1455_03360; haloacetate dehalogenase: RlegWSM1455_28775, RlegWSM1455_00585.
- cis-2-Chloro-4-carboxymethylenebut-2-en-1,4-olide => 2-Chloromaleylacetate. cis-2-Chloro-4-carboxymethylenebut-2-en-1,4-olide + H2O <=> 2-Chloromaleylacetate (R05511, EC 3.1.1.45). Catalysed by carboxymethylenebutenolidase: RlegWSM1455_31010.
- trans-4-Carboxymethylenebut-2-en-4-olide => 2-Maleylacetate. trans-4-Carboxymethylenebut-2-en-4-olide + H2O <=> 2-Maleylacetate (R06838, EC 3.1.1.45). Catalysed by carboxymethylenebutenolidase: RlegWSM1455_31010.
- cis-4-Carboxymethylenebut-2-en-4-olide => 2-Maleylacetate. cis-4-Carboxymethylenebut-2-en-4-olide + H2O <=> 2-Maleylacetate (R03893, EC 3.1.1.45). Catalysed by carboxymethylenebutenolidase: RlegWSM1455_31010.
- Protoanemonin => cis-Acetylacrylate. Protoanemonin + H2O <=> cis-Acetylacrylate (R05510, EC 3.1.1.45). Catalysed by carboxymethylenebutenolidase: RlegWSM1455_31010.
- 4-Chlorocatechol => 5-Chloro-2-hydroxymuconic semialdehyde. 4-Chlorocatechol + Oxygen <=> 5-Chloro-2-hydroxymuconic semialdehyde (R05406, EC 1.13.11.2). Catalysed by catechol 2,3-dioxygenase: RlegWSM1455_05025.
- 2,3,5-Trichlorodienelactone => 2,3,5-Trichloromaleylacetate. 2,3,5-Trichlorodienelactone + H2O <=> 2,3,5-Trichloromaleylacetate (R09136, EC 3.1.1.45). Catalysed by carboxymethylenebutenolidase: RlegWSM1455_31010.
- 2,3,5-Trichloromaleylacetate => 2,4-Dichloro-3-oxoadipate. 2,3,5-Trichloromaleylacetate + 2 NADH + 2 H+ <=> 2,4-Dichloro-3-oxoadipate + 2 NAD+ + Hydrochloric acid (R09137, EC 1.3.1.32). Catalysed by maleylacetate reductase: RlegWSM1455_24570.
- 2,3,5-Trichloromaleylacetate => 2,4-Dichloro-3-oxoadipate. 2,3,5-Trichloromaleylacetate + 2 NADPH + 2 H+ <=> 2,4-Dichloro-3-oxoadipate + 2 NADP+ + Hydrochloric acid (R09138, EC 1.3.1.32). Catalysed by maleylacetate reductase: RlegWSM1455_24570.

Name of this pathway: Chlorocyclohexane and chlorobenzene degradation - Rhizobium laguerreae
KEGG pathway rlw00361
Class: Metabolism > Xenobiotics biodegradation and metabolism
